L-phenylalanine biosynthesis in Mucilaginibacter oryzae

Class: Amino-acid biosynthesis. Proteins placed by automatic annotation (unreviewed entries).

Sub-pathway: phenylpyruvate from prephenate
Step 1 of 1: prephenate dehydratase (EC 4.2.1.51). Genes: LX99_03112 (A0A316HBF5)
  prephenate + H(+) = 3-phenylpyruvate + CO2 + H2O [RHEA:21648]
